A KEGG organism pathway
Organism: Thermochromatium tepidum (Prokaryotes > Bacteria > other Gammaproteobacteria > Thermochromatium)
Genes are placed on KEGG's reference pathway by orthology. The organism may not use every step.

Interactions and regulation (reference wiring, genes placed by orthology):
* Key: -> activation, -| inhibition, => induced expression, =| repressed expression, --- binding, -+- dissociation, ..> indirect effect, -/- lost interaction, ... state change.
* crp/E6P07_06995 [crp]/E6P07_07825 [crp] => E6P07_00990 [zur]

Genes:
* hfq (E6P07_09660): RNA chaperone Hfq [K03666]
* E6P07_13030: anthranilate synthase component I [K01657; EC 4.1.3.27]
* E6P07_02755: anthranilate/aminodeoxychorismate synthase component II [K01658; EC 4.1.3.27]
* E6P07_04715: 3-deoxy-7-phosphoheptulonate synthase [K01626; EC 2.5.1.54]
* E6P07_05985: AMP-binding protein [K01897; EC 6.2.1.3]
* crp (E6P07_02770): cAMP-activated global transcriptional regulator CRP [K10914]
* E6P07_06995: cyclic nucleotide-binding domain-containing protein [K10914]
* E6P07_07825: cyclic nucleotide-binding domain-containing protein [K10914]
* E6P07_00990: transcriptional repressor [K09823]
* ribD (E6P07_01635): bifunctional diaminohydroxyphosphoribosylaminopyrimidine deaminase/5-amino-6-(5-phosphoribosylamino)uracil reductase RibD [K11752; EC 3.5.4.26, 1.1.1.193]
* E6P07_08075: peptide ABC transporter substrate-binding protein [K02035]
* E6P07_08070: ABC transporter permease subunit [K02033]
* E6P07_08065: ABC transporter permease subunit [K02034]
* E6P07_08060: dipeptide ABC transporter ATP-binding protein [K02031]
* yidC (E6P07_12725): membrane protein insertase YidC [K03217]
* secE (E6P07_07345): preprotein translocase subunit SecE [K03073]
* secG (E6P07_04215): preprotein translocase subunit SecG [K03075]
* secY (E6P07_07180): preprotein translocase subunit SecY [K03076]
* yajC (E6P07_13380): preprotein translocase subunit YajC [K03210]
* secA (E6P07_02020): preprotein translocase subunit SecA [K03070; EC 7.4.2.8]
* ftsY (E6P07_10925): signal recognition particle-docking protein FtsY [K03110]
* secB (E6P07_02490): protein-export chaperone SecB [K03071]
* E6P07_04700: signal recognition particle protein [K03106; EC 3.6.5.4]

Name of this pathway: Quorum sensing - Thermochromatium tepidum
KEGG pathway ttp02024
Class: Cellular Processes > Cellular community - prokaryotes

Quorum sensing (QS) is a regulatory system that allows bacteria to share information about cell density and adjust gene expression accordingly. All QS bacteria produce and release chemical signal molecules called autoinducers (AIs) that increase in concentration as a function of cell density. The most commonly studied AIs belong to one of the following three categories: acylated homoserine lactones, also referred to as AI-1, used by Gram-negative bacteria; peptide signals, used by Gram-positive bacteria; and AI-2, used by both Gram-negative and Gram-positive bacteria. QS can be divided into at least 4 steps: production of AIs by the bacterial cell; release of AIs, either actively or passively, into the surrounding environment; recognition of AIs by specific receptors; and leading to changes in gene regulation once they exceed a threshold concentration. The processes controlled by QS include virulence, competence, conjugation, antibiotic production, motility, sporulation, and biofilm formation.
